Tetrahydrofolate interconversion in Tuber aestivum

Class: One-carbon metabolism. Proteins placed by automatic annotation (unreviewed entries).

Member: glycine hydroxymethyltransferase (EC 2.1.2.1). Genes: GSTUAT00007149001 (A0A292PNT8), GSTUAT00006265001 (A0A292PSV6), GSTUAT00004022001 (A0A292PYU8)
  (6R)-5,10-methylene-5,6,7,8-tetrahydrofolate + glycine + H2O = (6S)-5,6,7,8-tetrahydrofolate + L-serine [RHEA:15481]
Member: formate--tetrahydrofolate ligase (EC 6.3.4.3). Genes: GSTUAT00005427001 (A0A292PVG2)
  (6S)-5,6,7,8-tetrahydrofolate + formate + ATP = (6R)-10-formyltetrahydrofolate + ADP + phosphate [RHEA:20221]
Other members. Genes: GSTUAT00008621001 (A0A292PLB4), GSTUAT00005333001 (A0A292PSQ8)
